MapMan bin: RNA processing > organelle machinery > pre-mRNA splicing > mitochondrial RNA splicing > group-II intron splicing > splicing factor (mTERF)
Species: Lupinus albus
Database: MapMan bin assignment (PLAZA 5.0)
Identifier: 16.11.4.2.1.5
Parent bin: RNA processing > organelle machinery > pre-mRNA splicing > mitochondrial RNA splicing > group-II intron splicing

Genes assigned to this bin (2):
- Lalb_Chr05g0222181
- Lalb_Chr16g0387491
